Prostaglandin biosynthesis in Elachura formosa

Class: Lipid metabolism. Proteins placed by automatic annotation (unreviewed entries).

Member: prostaglandin-E synthase (EC 5.3.99.3). Genes: Ptges2 (ELAFOR_R10178, A0A851UAE5)
  prostaglandin H2 = prostaglandin E2 [RHEA:12893]
  prostaglandin H2 = (12S)-hydroxy-(5Z,8E,10E)-heptadecatrienoate + malonaldehyde [RHEA:48644]
Member. Genes: Ptgs1 (ELAFOR_R04983, A0A851UBB2)
  (9Z,12Z)-octadecadienoate + AH2 + O2 = (13S)-hydroxy-(9Z,11E)-octadecadienoate + A + H2O [RHEA:75451]
  (9Z,12Z)-octadecadienoate + AH2 + O2 = (13R)-hydroxy-(9Z,11E)-octadecadienoate + A + H2O [RHEA:75455]
  (9Z,12Z)-octadecadienoate + AH2 + O2 = (9R)-hydroxy-(10E,12Z)-octadecadienoate + A + H2O [RHEA:75447]
  (9Z,12Z)-octadecadienoate + AH2 + O2 = (9S)-hydroxy-(10E,12Z)-octadecadienoate + A + H2O [RHEA:75459]
Member. Genes: Ptgs2 (ELAFOR_R02517, A0A851UJU6)
  (9Z,12Z)-octadecadienoate + AH2 + O2 = (13S)-hydroxy-(9Z,11E)-octadecadienoate + A + H2O [RHEA:75451]
  (9Z,12Z)-octadecadienoate + AH2 + O2 = (13R)-hydroxy-(9Z,11E)-octadecadienoate + A + H2O [RHEA:75455]
  (9Z,12Z)-octadecadienoate + AH2 + O2 = (9S)-hydroxy-(10E,12Z)-octadecadienoate + A + H2O [RHEA:75459]
  (9Z,12Z)-octadecadienoate + AH2 + O2 = (9R)-hydroxy-(10E,12Z)-octadecadienoate + A + H2O [RHEA:75447]
